Organism: Methylomonas methanica MC09. Proteins placed by automatic annotation (unreviewed entries).

Member: apolipoprotein N-acyltransferase (EC 2.3.1.269). Genes: lnt (Metme_1102, F9ZVQ8), lnt (Metme_3066, G0A2U1)
  N-terminal S-1,2-diacyl-sn-glyceryl-L-cysteinyl-[lipoprotein] + a glycerophospholipid = N-acyl-S-1,2-diacyl-sn-glyceryl-L-cysteinyl-[lipoprotein] + a 2-acyl-sn-glycero-3-phospholipid + H(+) [RHEA:48228]

Pathway: lipoprotein biosynthesis (N-acyl transfer) (protein modification) in Methylomonas methanica MC09.
